Butanoate metabolism - Shigella sonnei Ss046
KEGG pathway ssn00650
Organism: Shigella sonnei Ss046 (Prokaryotes > Bacteria > Enterobacteria > Shigella)
Derived from the reference map by orthology, which does not show that the pathway is active here.
Class: Metabolism > Carbohydrate metabolism

GABA (gamma-Aminobutyrate) shunt (module M00027, complete in this genome)
Step 1: L-Glutamate => 4-Aminobutanoate. L-Glutamate <=> 4-Aminobutanoate + CO2 (R00261, EC 4.1.1.15). Catalysed by glutamate decarboxylase: gadA (SSON_3569), gadB (SSON_1631).
Step 2: 4-Aminobutanoate <=> Succinate semialdehyde. 4-Aminobutanoate + 2-Oxoglutarate <=> Succinate semialdehyde + L-Glutamate (R01648, EC 2.6.1.19). Catalysed by 4-aminobutyrate aminotransferase / (S)-3-amino-2-methylpropionate transaminase / 5-aminovalerate transaminase: gabT (SSON_2806).
Step 3: Succinate semialdehyde => Succinate. Succinate semialdehyde + NAD+ + H2O <=> Succinate + NADH + H+ (R00713, EC 1.2.1.16, 1.2.1.24). Catalysed by succinate-semialdehyde dehydrogenase / glutarate-semialdehyde dehydrogenase: gabD (SSON_2805); succinate-semialdehyde dehydrogenase: SSON_1603. Alternatively: Succinate semialdehyde + NADP+ + H2O <=> Succinate + NADPH + H+ (R00714, EC 1.2.1.16, 1.2.1.79). Catalysed by succinate-semialdehyde dehydrogenase / glutarate-semialdehyde dehydrogenase: gabD; succinate-semialdehyde dehydrogenase: SSON_1603.

Further reactions
- Acetyl-CoA <=> Acetoacetyl-CoA. 2 Acetyl-CoA <=> CoA + Acetoacetyl-CoA (R00238, EC 2.3.1.9). Catalysed by acetyl-CoA C-acetyltransferase: atoB (SSON_2283), yqeF (SSON_3004).
- Acetoacetyl-CoA <=> Acetoacetate. Acetoacetyl-CoA + Acetate <=> Acetoacetate + Acetyl-CoA (R01359, EC 2.8.3.8). Catalysed by acetate CoA/acetoacetate CoA-transferase alpha subunit: atoD (SSON_2280); acetate CoA/acetoacetate CoA-transferase beta subunit: atoA (SSON_2281).
- Succinate <=> Fumarate. Quinone + Succinate <=> Hydroquinone + Fumarate (R02164, EC 1.3.5.1). Catalysed by succinate dehydrogenase flavoprotein subunit: sdhA (SSON_0674); succinate dehydrogenase iron-sulfur subunit: sdhB (SSON_0675); succinate dehydrogenase cytochrome b subunit: sdhC (SSON_0672); succinate dehydrogenase membrane anchor subunit: sdhD (SSON_0673); succinate dehydrogenase flavoprotein subunit: frdA (SSON_4340); succinate dehydrogenase iron-sulfur subunit: frdB (SSON_4339); succinate dehydrogenase subunit C: frdC (SSON_4338); succinate dehydrogenase subunit D: frdD (SSON_4337).
- (R)-Malate <=> Pyruvate. (R)-Malate + NAD+ <=> Pyruvate + CO2 + NADH + H+ (R00215, EC 1.1.1.83). Catalysed by tartrate dehydrogenase/decarboxylase / D-malate dehydrogenase: yeaU (SSON_1361).
- Pyruvate => Acetyl-CoA. Acetyl-CoA + Formate <=> CoA + Pyruvate (R00212, EC 2.3.1.54). Catalysed by formate C-acetyltransferase: pflB (SSON_0904), tdcE (SSON_3271).
- Pyruvate => (S)-2-Acetolactate. (S)-2-Acetolactate + CO2 <=> 2 Pyruvate (R00226, EC 2.2.1.6). Catalysed by acetolactate synthase I/II/III large subunit: ilvI (SSON_0084), ilvG (SSON_3939), ilvB (SSON_3625); acetolactate synthase I/III small subunit: ilvH (SSON_0085), ilvN (SSON_3624); acetolactate synthase II small subunit: ilvM (SSON_3940).
- Pyruvate => Acetyl-CoA. 2 Reduced ferredoxin + Acetyl-CoA + CO2 + 2 H+ <=> 2 Oxidized ferredoxin + Pyruvate + CoA (R01196, EC 1.2.7.1). Catalysed by pyruvate-ferredoxin/flavodoxin oxidoreductase: ydbK (SSON_1747).
- Butanal => Butanoyl-CoA. Butanal + CoA + NAD+ <=> Butanoyl-CoA + NADH + H+ (R01172, EC 1.2.1.10). Catalysed by acetaldehyde dehydrogenase / alcohol dehydrogenase: adhE (SSON_1939); acetaldehyde dehydrogenase: mhpF (SSON_0330).
- Butanoyl-CoA <=> Butanoic acid. Butanoyl-CoA + Acetate <=> Butanoic acid + Acetyl-CoA (R01179, EC 2.8.3.8). Catalysed by acetate CoA/acetoacetate CoA-transferase alpha subunit: atoD; acetate CoA/acetoacetate CoA-transferase beta subunit: atoA.
- Crotonoyl-CoA <=> (S)-3-Hydroxybutanoyl-CoA. (S)-3-Hydroxybutanoyl-CoA <=> Crotonoyl-CoA + H2O (R03026, EC 4.2.1.17). Catalysed by 3-hydroxyacyl-CoA dehydrogenase / enoyl-CoA hydratase / 3-hydroxybutyryl-CoA epimerase: SSON_2397; 3-hydroxyacyl-CoA dehydrogenase / enoyl-CoA hydratase / 3-hydroxybutyryl-CoA epimerase / enoyl-CoA isomerase: fadB (SSON_4019).
- (S)-3-Hydroxybutanoyl-CoA <=> Acetoacetyl-CoA. (S)-3-Hydroxybutanoyl-CoA + NAD+ <=> Acetoacetyl-CoA + NADH + H+ (R01975, EC 1.1.1.35). Catalysed by 3-hydroxyacyl-CoA dehydrogenase / enoyl-CoA hydratase / 3-hydroxybutyryl-CoA epimerase: SSON_2397; 3-hydroxyacyl-CoA dehydrogenase / enoyl-CoA hydratase / 3-hydroxybutyryl-CoA epimerase / enoyl-CoA isomerase: fadB.
- (S)-3-Hydroxybutanoyl-CoA <=> (R)-3-Hydroxybutanoyl-CoA (R03276, EC 5.1.2.3). Catalysed by 3-hydroxyacyl-CoA dehydrogenase / enoyl-CoA hydratase / 3-hydroxybutyryl-CoA epimerase: SSON_2397; 3-hydroxyacyl-CoA dehydrogenase / enoyl-CoA hydratase / 3-hydroxybutyryl-CoA epimerase / enoyl-CoA isomerase: fadB.
- 4-Hydroxybutanoic acid <=> Succinate semialdehyde. 4-Hydroxybutanoic acid + NAD+ <=> Succinate semialdehyde + NADH + H+ (R01644, EC 1.1.1.61). Catalysed by 4-hydroxybutyrate dehydrogenase / sulfolactaldehyde 3-reductase: yihU (SSON_4048).

Modules complete in this genome
- GABA (gamma-Aminobutyrate) shunt (M00027)
